Pyruvate metabolism in Psychrobacter arcticus 273 4
Subsystem of EMBL GEMs Psychrobacter arcticus 273 4, a genome-scale metabolic model of Psychrobacter arcticus 273 4. It holds 7 reactions and 8 genes.
The model file names no subsystems; reactions are grouped by the subsystem or pathway that their identifiers have in BiGG, VMH, KEGG or MetaCyc, so a group may be only a fragment of its pathway.

1. Acetate kinase (ACKr), EC 2.7.2.15
   Acetate + ATP <-> Acetyl phosphate + ADP  (cytosol)
   Genes: WP_011279509.1

2. Phosphotransacetylase (PTAr), EC 2.3.1.8
   Acetyl-CoA + Phosphate <-> Acetyl phosphate + Coenzyme A  (cytosol)
   Genes: WP_011279508.1

3. Acetyl-CoA synthetase (ACS), EC 6.2.1.1
   Acetate + ATP + Coenzyme A -> Acetyl-CoA + AMP + Diphosphate  (cytosol)
   Genes: WP_011279496.1

4. Acetaldehyde dehydrogenase (acetylating) (ACALD), EC 1.2.1.10
   Acetaldehyde + Coenzyme A + Nicotinamide adenine dinucleotide <-> Acetyl-CoA + H+ + Nicotinamide adenine dinucleotide - reduced  (cytosol)
   Genes: WP_011280621.1

5. Succinyl-CoA:acetate CoA transferase (SUCOAACTr), EC 2.8.3.18
   Acetate + Succinyl-CoA <-> Acetyl-CoA + Succinate  (cytosol)
   Genes: WP_011280448.1

6. Alcohol dehydrogenase  reverse rxn  acetaldehyde   ethanol (ALCD2ir), EC 1.1.1.71
   Acetaldehyde + H+ + Nicotinamide adenine dinucleotide - reduced -> Ethanol + Nicotinamide adenine dinucleotide  (cytosol)
   Genes: WP_011280132.1

7. Alcohol dehydrogenase (ethanol) (ALCD2x), EC 1.1.1.71
   Ethanol + Nicotinamide adenine dinucleotide <-> Acetaldehyde + H+ + Nicotinamide adenine dinucleotide - reduced  (cytosol)
   Genes: WP_011279324.1 or WP_011280132.1 or WP_011280935.1